Organism: Loxia curvirostra. Proteins placed by automatic annotation (unreviewed entries).

Sub-pathway: dUMP from dCTP (dUTP route)
Step 2 of 2: dUTP diphosphatase (EC 3.6.1.23). Genes: Dut (LOXCUR_R00170, A0A7K7J9G5)
  dUTP + H2O = dUMP + diphosphate + H(+) [RHEA:10248]

Pathway: dUMP biosynthesis (pyrimidine metabolism) in Loxia curvirostra.
